3,8-divinyl-chlorophyllide a biosynthesis II (anaerobic) in Hypericibacter adhaerens
Subsystem of Hypericibacter-adhaerens (paromita98/RECONSTRUCTION-OF-GENOME-SCALE-METABOLIC-MODEL), a genome-scale metabolic model of Hypericibacter adhaerens. It holds 6 reactions and 2 genes.

1. Uroporphyrinogen-III carboxy-lyase, EC 4.1.1.37
   4 H+ + UroporphyrinogenIII → 4 CO2 + CoproporphyrinogenIII  (cytosol)
   Genes: NZ_CP042582_1_5593018_5594043

2. coproporphyrinogen-III:S-adenosyl-L-methionine oxidoreductase(decarboxylating), EC 1.3.98.3
   2 S-Adenosyl-L-methionine + CoproporphyrinogenIII → 2 CO2 + 2 L-Methionine + ProtoporphyrinogenIX + 2 5'-Deoxyadenosine  (cytosol)

3. Magnesium-protoporphyrin IX chelatase, EC 6.6.1.1
   H2O + ATP + Protoporphyrin + Mg ⇌ Phosphate + 3 H+ + ADP + Mg-protoporphyrin IX  (cytosol)
   Genes: NZ_CP042582_1_4244418_4240705

4. S-adenosyl-L-methionine:magnesium-protoporphyrin-IX O-methyltransferase, EC 2.1.1.11
   S-Adenosyl-L-methionine + Mg-protoporphyrin IX ⇌ S-Adenosyl-homocysteine + Mg-Protoporphyrin IX 13-monomethyl ester  (cytosol)

5. Uroporphyrinogen I carboxy-lyase, EC 4.1.1.37
   4 H+ + UroporphyrinogenI → 4 CO2 + CoproporphyrinogenI  (cytosol)
   Genes: NZ_CP042582_1_5593018_5594043

6. ATP-dependent ferredoxin:protochlorophyllide-a 7,8-oxidoreductase, EC 1.3.7.7
   2 H2O + 2 ATP + 2 Reducedferredoxin + Protochlorophyllide → 2 Phosphate + 2 ADP + Chlorophyllide + 2 Oxidizedferredoxin  (cytosol)